Organism: Candidatus Nitrospira nitrosa. Proteins placed by automatic annotation (unreviewed entries).

Sub-pathway: sulfite from sulfate
Step 2 of 3: adenylyl-sulfate kinase (EC 2.7.1.25). Genes: cysC (COMA1_20130, A0A0S4LEL9)
  adenosine 5'-phosphosulfate + ATP = 3'-phosphoadenylyl sulfate + ADP + H(+) [RHEA:24152]

Pathway: hydrogen sulfide biosynthesis (sulfur metabolism) in Candidatus Nitrospira nitrosa.
